Organism: Giesbergeria anulus. Proteins placed by automatic annotation (unreviewed entries).

Sub-pathway: L-kynurenine from L-tryptophan
Step 2 of 2: arylformamidase (EC 3.5.1.9). Genes: kynB (SAMN02982919_01136, A0A1H9IIZ0)
  N-formyl-L-kynurenine + H2O = L-kynurenine + formate + H(+) [RHEA:13009]

Pathway: L-tryptophan degradation via kynurenine pathway (amino-acid degradation) in Giesbergeria anulus.
